AMP biosynthesis via de novo pathway in Tepidimonas charontis

Class: Purine metabolism. Proteins placed by automatic annotation (unreviewed entries).

Sub-pathway: AMP from IMP
Step 1 of 2: adenylosuccinate synthase (EC 6.3.4.4). Genes: purA (Tchar_00071, A0A554XKT3)
  IMP + L-aspartate + GTP = N(6)-(1,2-dicarboxyethyl)-AMP + GDP + phosphate + 2 H(+) [RHEA:15753]
Step 2 of 2: adenylosuccinate lyase (EC 4.3.2.2). Genes: purB (Tchar_01749, A0A554XCA9)
  (2S)-2-[5-amino-1-(5-phospho-beta-D-ribosyl)imidazole-4-carboxamido]succinate = 5-amino-1-(5-phospho-beta-D-ribosyl)imidazole-4-carboxamide + fumarate [RHEA:23920]
  N(6)-(1,2-dicarboxyethyl)-AMP = fumarate + AMP [RHEA:16853]
